O2/CO2 exchange in erythrocytes

Organism: Plasmodium falciparum
Source: Reactome R-PFA-1480926; GO: bicarbonate transport (GO:0015701)

Inferred computationally, by protein orthology, from the curated human pathway; names of forms and residue numbers follow that pathway's proteins.

Parent pathway: Transport of small molecules
Contains the pathways:
- Erythrocytes take up oxygen and release carbon dioxide
- Erythrocytes take up carbon dioxide and release oxygen

Evidence (PubMed): 15491402, 9050246, 10747205, 17573207, 16679072, 19879980

Participating genes (sub-pathways included) (1): PF3D7_0810400